One subsystem of ecHumanGEM_batch (ecModels, model), a genome-scale metabolic model of Homo sapiens: 1163 reactions and 213 genes (part 2 of 5).

253. (No17)
   3.1566e-06 prot_Q9NR22 + pmet_HMR_6737 => (R)-1,2-dimethyl-5,6-dihydroxy-tetrahydroisoquinoline + H+ + SAH  (cytosol)
   Genes: PRMT8

254. (No18)
   3.1566e-06 prot_P46087 + pmet_HMR_6737 => (R)-1,2-dimethyl-5,6-dihydroxy-tetrahydroisoquinoline + H+ + SAH  (cytosol)
   Genes: NOP2

255. (No19)
   3.1566e-06 prot_Q9Y5R4 + pmet_HMR_6737 => (R)-1,2-dimethyl-5,6-dihydroxy-tetrahydroisoquinoline + H+ + SAH  (cytosol)
   Genes: HEMK1

256. (No20)
   3.1566e-06 prot_Q96CB9 + pmet_HMR_6737 => (R)-1,2-dimethyl-5,6-dihydroxy-tetrahydroisoquinoline + H+ + SAH  (cytosol)
   Genes: NSUN4

257. (No21)
   3.1566e-06 prot_Q9NUP7 + pmet_HMR_6737 => (R)-1,2-dimethyl-5,6-dihydroxy-tetrahydroisoquinoline + H+ + SAH  (cytosol)
   Genes: TRMT13

258. (No22)
   3.1566e-06 prot_Q9UI43 + pmet_HMR_6737 => (R)-1,2-dimethyl-5,6-dihydroxy-tetrahydroisoquinoline + H+ + SAH  (cytosol)
   Genes: MRM2

259. (No23)
   3.1566e-06 prot_Q96AZ1 + pmet_HMR_6737 => (R)-1,2-dimethyl-5,6-dihydroxy-tetrahydroisoquinoline + H+ + SAH  (cytosol)
   Genes: EEF1AKMT3

260. (No24)
   3.1566e-06 prot_Q9H825 + pmet_HMR_6737 => (R)-1,2-dimethyl-5,6-dihydroxy-tetrahydroisoquinoline + H+ + SAH  (cytosol)
   Genes: METTL8

261. (No25)
   3.1566e-06 prot_Q92979 + pmet_HMR_6737 => (R)-1,2-dimethyl-5,6-dihydroxy-tetrahydroisoquinoline + H+ + SAH  (cytosol)
   Genes: EMG1

262. (No26)
   3.1566e-06 prot_Q86W50 + pmet_HMR_6737 => (R)-1,2-dimethyl-5,6-dihydroxy-tetrahydroisoquinoline + H+ + SAH  (cytosol)
   Genes: METTL16

263. (No27)
   3.1566e-06 prot_Q96P11 + pmet_HMR_6737 => (R)-1,2-dimethyl-5,6-dihydroxy-tetrahydroisoquinoline + H+ + SAH  (cytosol)
   Genes: NSUN5

264. (No28)
   3.1566e-06 prot_O43159 + pmet_HMR_6737 => (R)-1,2-dimethyl-5,6-dihydroxy-tetrahydroisoquinoline + H+ + SAH  (cytosol)
   Genes: RRP8

265. (No29)
   0.027778 prot_Q9NVM4 + pmet_HMR_6737 => (R)-1,2-dimethyl-5,6-dihydroxy-tetrahydroisoquinoline + H+ + SAH  (cytosol)
   Genes: PRMT7

266. (No30)
   3.1566e-06 prot_Q96RS0 + pmet_HMR_6737 => (R)-1,2-dimethyl-5,6-dihydroxy-tetrahydroisoquinoline + H+ + SAH  (cytosol)
   Genes: TGS1

267. (No31)
   3.1566e-06 prot_Q96BT7 + pmet_HMR_6737 => (R)-1,2-dimethyl-5,6-dihydroxy-tetrahydroisoquinoline + H+ + SAH  (cytosol)
   Genes: ALKBH8

268. (No32)
   3.1566e-06 prot_Q9NRN9 + pmet_HMR_6737 => (R)-1,2-dimethyl-5,6-dihydroxy-tetrahydroisoquinoline + H+ + SAH  (cytosol)
   Genes: METTL5

269. (No33)
   3.1566e-06 prot_Q8IXQ9 + pmet_HMR_6737 => (R)-1,2-dimethyl-5,6-dihydroxy-tetrahydroisoquinoline + H+ + SAH  (cytosol)
   Genes: ETFBKMT

270. (No34)
   3.1566e-06 prot_Q5VZV1 + pmet_HMR_6737 => (R)-1,2-dimethyl-5,6-dihydroxy-tetrahydroisoquinoline + H+ + SAH  (cytosol)
   Genes: METTL21C

271. (No35)
   0.007716 prot_Q86X55 + pmet_HMR_6737 => (R)-1,2-dimethyl-5,6-dihydroxy-tetrahydroisoquinoline + H+ + SAH  (cytosol)
   Genes: CARM1

272. (No36)
   3.1566e-06 prot_Q9NRG4 + pmet_HMR_6737 => (R)-1,2-dimethyl-5,6-dihydroxy-tetrahydroisoquinoline + H+ + SAH  (cytosol)
   Genes: SMYD2

273. (No37)
   3.1566e-06 prot_Q8WXB1 + pmet_HMR_6737 => (R)-1,2-dimethyl-5,6-dihydroxy-tetrahydroisoquinoline + H+ + SAH  (cytosol)
   Genes: METTL21A

274. (No38)
   3.1566e-06 prot_Q8TBZ6 + pmet_HMR_6737 => (R)-1,2-dimethyl-5,6-dihydroxy-tetrahydroisoquinoline + H+ + SAH  (cytosol)
   Genes: TRMT10A

275. (No39)
   3.1566e-06 prot_Q9HCE5 + pmet_HMR_6737 => (R)-1,2-dimethyl-5,6-dihydroxy-tetrahydroisoquinoline + H+ + SAH  (cytosol)
   Genes: METTL14

276. (No40)
   3.1566e-06 prot_Q7L2J0 + pmet_HMR_6737 => (R)-1,2-dimethyl-5,6-dihydroxy-tetrahydroisoquinoline + H+ + SAH  (cytosol)
   Genes: MEPCE

277. (No41)
   3.1566e-06 prot_Q8WVE0 + pmet_HMR_6737 => (R)-1,2-dimethyl-5,6-dihydroxy-tetrahydroisoquinoline + H+ + SAH  (cytosol)
   Genes: EEF1AKMT1

278. (No42)
   3.1566e-06 prot_Q9Y5N5 + pmet_HMR_6737 => (R)-1,2-dimethyl-5,6-dihydroxy-tetrahydroisoquinoline + H+ + SAH  (cytosol)
   Genes: HEMK2

279. (No43)
   0.007716 prot_P55345 + pmet_HMR_6737 => (R)-1,2-dimethyl-5,6-dihydroxy-tetrahydroisoquinoline + H+ + SAH  (cytosol)
   Genes: PRMT2

280. (No44)
   3.1566e-06 prot_Q6IPR3 + pmet_HMR_6737 => (R)-1,2-dimethyl-5,6-dihydroxy-tetrahydroisoquinoline + H+ + SAH  (cytosol)
   Genes: TYW3

281. (No45)
   3.1566e-06 prot_Q9H5Q4 + pmet_HMR_6737 => (R)-1,2-dimethyl-5,6-dihydroxy-tetrahydroisoquinoline + H+ + SAH  (cytosol)
   Genes: TFB2M

282. (No46)
   3.1566e-06 prot_Q6P2P2 + pmet_HMR_6737 => (R)-1,2-dimethyl-5,6-dihydroxy-tetrahydroisoquinoline + H+ + SAH  (cytosol)
   Genes: PRMT9

283. (No47)
   3.1566e-06 prot_Q6P1Q9 + pmet_HMR_6737 => (R)-1,2-dimethyl-5,6-dihydroxy-tetrahydroisoquinoline + H+ + SAH  (cytosol)
   Genes: METTL2B

284. (No48)
   3.1566e-06 prot_Q6PF06 + pmet_HMR_6737 => (R)-1,2-dimethyl-5,6-dihydroxy-tetrahydroisoquinoline + H+ + SAH  (cytosol)
   Genes: TRMT10B

285. (No49)
   3.1566e-06 prot_Q86VU5 + pmet_HMR_6737 => (R)-1,2-dimethyl-5,6-dihydroxy-tetrahydroisoquinoline + H+ + SAH  (cytosol)
   Genes: COMTD1

286. (No50)
   3.1566e-06 prot_Q9H7H0 + pmet_HMR_6737 => (R)-1,2-dimethyl-5,6-dihydroxy-tetrahydroisoquinoline + H+ + SAH  (cytosol)
   Genes: METTL17

287. (reversible)
   L-dopaquinone => 2-carboxy-2,3-dihydro-5,6-dihydroxyindole + H+  (cytosol)

288. (No1)
   L-dopachrome + NADPH + 9.9206e-05 prot_Q08257 => dopachrome-O-semiquinone + H+ + NADP+  (cytosol)
   Genes: CRYZ

289. (reversible) (No1)
   dopachrome-O-semiquinone + H+ + NADP+ + 9.9206e-05 prot_Q08257 => L-dopachrome + NADPH  (cytosol)
   Genes: CRYZ

290. (No1)
   L-dopachrome + 5.6805e-08 prot_P40126 => 5,6-dihydroxyindole-2-carboxylate  (cytosol)
   Genes: DCT

291. (arm)
   5,6-dihydroxyindole-2-carboxylate + O2 => pmet_HMR_6889  (cytosol)
   Genes: TYR or TYRP1

292. (No1)
   4.1275e-05 prot_P14679 + pmet_HMR_6889 => 5,6-indolequinone-2-carboxylate + H2O2  (cytosol)
   Genes: TYR

293. (No2)
   pmet_HMR_6889 + 4.1275e-05 prot_P17643 => 5,6-indolequinone-2-carboxylate + H2O2  (cytosol)
   Genes: TYRP1

294. (No2)
   2.8935e-08 prot_Q9H4Y5 + pmet_HMR_6886 => GSH + L-dopachrome  (cytosol)
   Genes: GSTO2

295. (No3)
   2.8935e-08 prot_P09211 + pmet_HMR_6886 => GSH + L-dopachrome  (cytosol)
   Genes: GSTP1

296. (No4)
   2.8935e-08 prot_Q99735 + pmet_HMR_6886 => GSH + L-dopachrome  (cytosol)
   Genes: MGST2

297. (No5)
   2.8935e-08 prot_O43708 + pmet_HMR_6886 => GSH + L-dopachrome  (cytosol)
   Genes: GSTZ1

298. (No6)
   2.8935e-08 prot_P0CG30 + pmet_HMR_6886 => GSH + L-dopachrome  (cytosol)
   Genes: GSTT2B

299. (No7)
   2.8935e-08 prot_P09488 + pmet_HMR_6886 => GSH + L-dopachrome  (cytosol)
   Genes: GSTM1

300. (No8)
   2.8935e-08 prot_P46439 + pmet_HMR_6886 => GSH + L-dopachrome  (cytosol)
   Genes: GSTM5

301. (No9)
   2.8935e-08 prot_P21266 + pmet_HMR_6886 => GSH + L-dopachrome  (cytosol)
   Genes: GSTM3

302. (No10)
   2.8935e-08 prot_O14880 + pmet_HMR_6886 => GSH + L-dopachrome  (cytosol)
   Genes: MGST3

303. (No11)
   2.8935e-08 prot_P78417 + pmet_HMR_6886 => GSH + L-dopachrome  (cytosol)
   Genes: GSTO1

304. (No12)
   2.8935e-08 prot_O60760 + pmet_HMR_6886 => GSH + L-dopachrome  (cytosol)
   Genes: HPGDS

305. (No13)
   2.8935e-08 prot_Q03013 + pmet_HMR_6886 => GSH + L-dopachrome  (cytosol)
   Genes: GSTM4

306. (No14)
   2.8935e-08 prot_O15217 + pmet_HMR_6886 => GSH + L-dopachrome  (cytosol)
   Genes: GSTA4

307. (No15)
   2.8935e-08 prot_Q16772 + pmet_HMR_6886 => GSH + L-dopachrome  (cytosol)
   Genes: GSTA3

308. (No16)
   2.8935e-08 prot_Q7RTV2 + pmet_HMR_6886 => GSH + L-dopachrome  (cytosol)
   Genes: GSTA5

309. (No17)
   2.8935e-08 prot_Q9Y2Q3 + pmet_HMR_6886 => GSH + L-dopachrome  (cytosol)
   Genes: GSTK1

310. (No18)
   2.8935e-08 prot_P28161 + pmet_HMR_6886 => GSH + L-dopachrome  (cytosol)
   Genes: GSTM2

311. (No19)
   2.8935e-08 prot_P08263 + pmet_HMR_6886 => GSH + L-dopachrome  (cytosol)
   Genes: GSTA1

312. (No20)
   2.8935e-08 prot_P09210 + pmet_HMR_6886 => GSH + L-dopachrome  (cytosol)
   Genes: GSTA2

313. (reversible) (No2)
   2.0276e-07 prot_Q9H4Y5 + pmet_HMR_6886_REV => 5-S-glutathionyl-dopachrome hydroquinone  (cytosol)
   Genes: GSTO2

314. (reversible) (No3)
   2.0276e-07 prot_P09211 + pmet_HMR_6886_REV => 5-S-glutathionyl-dopachrome hydroquinone  (cytosol)
   Genes: GSTP1

315. (reversible) (No4)
   2.0276e-07 prot_Q99735 + pmet_HMR_6886_REV => 5-S-glutathionyl-dopachrome hydroquinone  (cytosol)
   Genes: MGST2

316. (reversible) (No5)
   2.0276e-07 prot_O43708 + pmet_HMR_6886_REV => 5-S-glutathionyl-dopachrome hydroquinone  (cytosol)
   Genes: GSTZ1

317. (reversible) (No6)
   2.0276e-07 prot_P0CG30 + pmet_HMR_6886_REV => 5-S-glutathionyl-dopachrome hydroquinone  (cytosol)
   Genes: GSTT2B

318. (reversible) (No7)
   2.0276e-07 prot_P09488 + pmet_HMR_6886_REV => 5-S-glutathionyl-dopachrome hydroquinone  (cytosol)
   Genes: GSTM1

319. (reversible) (No8)
   2.0276e-07 prot_P46439 + pmet_HMR_6886_REV => 5-S-glutathionyl-dopachrome hydroquinone  (cytosol)
   Genes: GSTM5

320. (reversible) (No9)
   2.0276e-07 prot_P21266 + pmet_HMR_6886_REV => 5-S-glutathionyl-dopachrome hydroquinone  (cytosol)
   Genes: GSTM3

321. (reversible) (No10)
   2.0276e-07 prot_O14880 + pmet_HMR_6886_REV => 5-S-glutathionyl-dopachrome hydroquinone  (cytosol)
   Genes: MGST3

322. (reversible) (No11)
   2.0276e-07 prot_P78417 + pmet_HMR_6886_REV => 5-S-glutathionyl-dopachrome hydroquinone  (cytosol)
   Genes: GSTO1

323. (reversible) (No12)
   2.0276e-07 prot_O60760 + pmet_HMR_6886_REV => 5-S-glutathionyl-dopachrome hydroquinone  (cytosol)
   Genes: HPGDS

324. (reversible) (No13)
   2.0276e-07 prot_Q03013 + pmet_HMR_6886_REV => 5-S-glutathionyl-dopachrome hydroquinone  (cytosol)
   Genes: GSTM4

325. (reversible) (No14)
   2.0276e-07 prot_O15217 + pmet_HMR_6886_REV => 5-S-glutathionyl-dopachrome hydroquinone  (cytosol)
   Genes: GSTA4

326. (reversible) (No15)
   2.0276e-07 prot_Q16772 + pmet_HMR_6886_REV => 5-S-glutathionyl-dopachrome hydroquinone  (cytosol)
   Genes: GSTA3

327. (reversible) (No16)
   2.0276e-07 prot_Q7RTV2 + pmet_HMR_6886_REV => 5-S-glutathionyl-dopachrome hydroquinone  (cytosol)
   Genes: GSTA5

328. (reversible) (No17)
   2.0276e-07 prot_Q9Y2Q3 + pmet_HMR_6886_REV => 5-S-glutathionyl-dopachrome hydroquinone  (cytosol)
   Genes: GSTK1

329. (reversible) (No18)
   2.0276e-07 prot_P28161 + pmet_HMR_6886_REV => 5-S-glutathionyl-dopachrome hydroquinone  (cytosol)
   Genes: GSTM2

330. (reversible) (No19)
   2.0276e-07 prot_P08263 + pmet_HMR_6886_REV => 5-S-glutathionyl-dopachrome hydroquinone  (cytosol)
   Genes: GSTA1

331. (reversible) (No20)
   2.0276e-07 prot_P09210 + pmet_HMR_6886_REV => 5-S-glutathionyl-dopachrome hydroquinone  (cytosol)
   Genes: GSTA2

332. (No2)
   2.8935e-08 prot_Q9H4Y5 + pmet_HMR_6883 => GSH + L-dopaquinone  (cytosol)
   Genes: GSTO2

333. (No3)
   2.8935e-08 prot_P09211 + pmet_HMR_6883 => GSH + L-dopaquinone  (cytosol)
   Genes: GSTP1

334. (No4)
   2.8935e-08 prot_Q99735 + pmet_HMR_6883 => GSH + L-dopaquinone  (cytosol)
   Genes: MGST2

335. (No5)
   2.8935e-08 prot_O43708 + pmet_HMR_6883 => GSH + L-dopaquinone  (cytosol)
   Genes: GSTZ1

336. (No6)
   2.8935e-08 prot_P0CG30 + pmet_HMR_6883 => GSH + L-dopaquinone  (cytosol)
   Genes: GSTT2B

337. (No7)
   2.8935e-08 prot_P09488 + pmet_HMR_6883 => GSH + L-dopaquinone  (cytosol)
   Genes: GSTM1

338. (No8)
   2.8935e-08 prot_P46439 + pmet_HMR_6883 => GSH + L-dopaquinone  (cytosol)
   Genes: GSTM5

339. (No9)
   2.8935e-08 prot_P21266 + pmet_HMR_6883 => GSH + L-dopaquinone  (cytosol)
   Genes: GSTM3

340. (No10)
   2.8935e-08 prot_O14880 + pmet_HMR_6883 => GSH + L-dopaquinone  (cytosol)
   Genes: MGST3

341. (No11)
   2.8935e-08 prot_P78417 + pmet_HMR_6883 => GSH + L-dopaquinone  (cytosol)
   Genes: GSTO1

342. (No12)
   2.8935e-08 prot_O60760 + pmet_HMR_6883 => GSH + L-dopaquinone  (cytosol)
   Genes: HPGDS

343. (No13)
   2.8935e-08 prot_Q03013 + pmet_HMR_6883 => GSH + L-dopaquinone  (cytosol)
   Genes: GSTM4

344. (No14)
   2.8935e-08 prot_O15217 + pmet_HMR_6883 => GSH + L-dopaquinone  (cytosol)
   Genes: GSTA4

345. (No15)
   2.8935e-08 prot_Q16772 + pmet_HMR_6883 => GSH + L-dopaquinone  (cytosol)
   Genes: GSTA3

346. (No16)
   2.8935e-08 prot_Q7RTV2 + pmet_HMR_6883 => GSH + L-dopaquinone  (cytosol)
   Genes: GSTA5

347. (No17)
   2.8935e-08 prot_Q9Y2Q3 + pmet_HMR_6883 => GSH + L-dopaquinone  (cytosol)
   Genes: GSTK1

348. (No18)
   2.8935e-08 prot_P28161 + pmet_HMR_6883 => GSH + L-dopaquinone  (cytosol)
   Genes: GSTM2

349. (No19)
   2.8935e-08 prot_P08263 + pmet_HMR_6883 => GSH + L-dopaquinone  (cytosol)
   Genes: GSTA1

350. (No20)
   2.8935e-08 prot_P09210 + pmet_HMR_6883 => GSH + L-dopaquinone  (cytosol)
   Genes: GSTA2

351. (reversible) (No2)
   2.0276e-07 prot_Q9H4Y5 + pmet_HMR_6883_REV => 5-S-glutathionyl-L-dopa  (cytosol)
   Genes: GSTO2

352. (reversible) (No3)
   2.0276e-07 prot_P09211 + pmet_HMR_6883_REV => 5-S-glutathionyl-L-dopa  (cytosol)
   Genes: GSTP1

353. (reversible) (No4)
   2.0276e-07 prot_Q99735 + pmet_HMR_6883_REV => 5-S-glutathionyl-L-dopa  (cytosol)
   Genes: MGST2

354. (reversible) (No5)
   2.0276e-07 prot_O43708 + pmet_HMR_6883_REV => 5-S-glutathionyl-L-dopa  (cytosol)
   Genes: GSTZ1

355. (reversible) (No6)
   2.0276e-07 prot_P0CG30 + pmet_HMR_6883_REV => 5-S-glutathionyl-L-dopa  (cytosol)
   Genes: GSTT2B

356. (reversible) (No7)
   2.0276e-07 prot_P09488 + pmet_HMR_6883_REV => 5-S-glutathionyl-L-dopa  (cytosol)
   Genes: GSTM1

357. (reversible) (No8)
   2.0276e-07 prot_P46439 + pmet_HMR_6883_REV => 5-S-glutathionyl-L-dopa  (cytosol)
   Genes: GSTM5

358. (reversible) (No9)
   2.0276e-07 prot_P21266 + pmet_HMR_6883_REV => 5-S-glutathionyl-L-dopa  (cytosol)
   Genes: GSTM3

359. (reversible) (No10)
   2.0276e-07 prot_O14880 + pmet_HMR_6883_REV => 5-S-glutathionyl-L-dopa  (cytosol)
   Genes: MGST3

360. (reversible) (No11)
   2.0276e-07 prot_P78417 + pmet_HMR_6883_REV => 5-S-glutathionyl-L-dopa  (cytosol)
   Genes: GSTO1

361. (reversible) (No12)
   2.0276e-07 prot_O60760 + pmet_HMR_6883_REV => 5-S-glutathionyl-L-dopa  (cytosol)
   Genes: HPGDS

362. (reversible) (No13)
   2.0276e-07 prot_Q03013 + pmet_HMR_6883_REV => 5-S-glutathionyl-L-dopa  (cytosol)
   Genes: GSTM4

363. (reversible) (No14)
   2.0276e-07 prot_O15217 + pmet_HMR_6883_REV => 5-S-glutathionyl-L-dopa  (cytosol)
   Genes: GSTA4

364. (reversible) (No15)
   2.0276e-07 prot_Q16772 + pmet_HMR_6883_REV => 5-S-glutathionyl-L-dopa  (cytosol)
   Genes: GSTA3

365. (reversible) (No16)
   2.0276e-07 prot_Q7RTV2 + pmet_HMR_6883_REV => 5-S-glutathionyl-L-dopa  (cytosol)
   Genes: GSTA5

366. (reversible) (No17)
   2.0276e-07 prot_Q9Y2Q3 + pmet_HMR_6883_REV => 5-S-glutathionyl-L-dopa  (cytosol)
   Genes: GSTK1

367. (reversible) (No18)
   2.0276e-07 prot_P28161 + pmet_HMR_6883_REV => 5-S-glutathionyl-L-dopa  (cytosol)
   Genes: GSTM2

368. (reversible) (No19)
   2.0276e-07 prot_P08263 + pmet_HMR_6883_REV => 5-S-glutathionyl-L-dopa  (cytosol)
   Genes: GSTA1

369. (reversible) (No20)
   2.0276e-07 prot_P09210 + pmet_HMR_6883_REV => 5-S-glutathionyl-L-dopa  (cytosol)
   Genes: GSTA2

370. (No2)
   2.8935e-08 prot_Q9H4Y5 + pmet_HMR_6824 => GSH + noradrenochrome  (cytosol)
   Genes: GSTO2

371. (No3)
   2.8935e-08 prot_P09211 + pmet_HMR_6824 => GSH + noradrenochrome  (cytosol)
   Genes: GSTP1

372. (No4)
   2.8935e-08 prot_Q99735 + pmet_HMR_6824 => GSH + noradrenochrome  (cytosol)
   Genes: MGST2

373. (No5)
   2.8935e-08 prot_O43708 + pmet_HMR_6824 => GSH + noradrenochrome  (cytosol)
   Genes: GSTZ1

374. (No6)
   2.8935e-08 prot_P0CG30 + pmet_HMR_6824 => GSH + noradrenochrome  (cytosol)
   Genes: GSTT2B

375. (No7)
   2.8935e-08 prot_P09488 + pmet_HMR_6824 => GSH + noradrenochrome  (cytosol)
   Genes: GSTM1

376. (No8)
   2.8935e-08 prot_P46439 + pmet_HMR_6824 => GSH + noradrenochrome  (cytosol)
   Genes: GSTM5

377. (No9)
   2.8935e-08 prot_P21266 + pmet_HMR_6824 => GSH + noradrenochrome  (cytosol)
   Genes: GSTM3

378. (No10)
   2.8935e-08 prot_O14880 + pmet_HMR_6824 => GSH + noradrenochrome  (cytosol)
   Genes: MGST3

379. (No11)
   2.8935e-08 prot_P78417 + pmet_HMR_6824 => GSH + noradrenochrome  (cytosol)
   Genes: GSTO1

380. (No12)
   2.8935e-08 prot_O60760 + pmet_HMR_6824 => GSH + noradrenochrome  (cytosol)
   Genes: HPGDS

381. (No13)
   2.8935e-08 prot_Q03013 + pmet_HMR_6824 => GSH + noradrenochrome  (cytosol)
   Genes: GSTM4

382. (No14)
   2.8935e-08 prot_O15217 + pmet_HMR_6824 => GSH + noradrenochrome  (cytosol)
   Genes: GSTA4

383. (No15)
   2.8935e-08 prot_Q16772 + pmet_HMR_6824 => GSH + noradrenochrome  (cytosol)
   Genes: GSTA3

384. (No16)
   2.8935e-08 prot_Q7RTV2 + pmet_HMR_6824 => GSH + noradrenochrome  (cytosol)
   Genes: GSTA5

385. (No17)
   2.8935e-08 prot_Q9Y2Q3 + pmet_HMR_6824 => GSH + noradrenochrome  (cytosol)
   Genes: GSTK1

386. (No18)
   2.8935e-08 prot_P28161 + pmet_HMR_6824 => GSH + noradrenochrome  (cytosol)
   Genes: GSTM2

387. (No19)
   2.8935e-08 prot_P08263 + pmet_HMR_6824 => GSH + noradrenochrome  (cytosol)
   Genes: GSTA1

388. (No20)
   2.8935e-08 prot_P09210 + pmet_HMR_6824 => GSH + noradrenochrome  (cytosol)
   Genes: GSTA2

389. (reversible) (No2)
   2.0276e-07 prot_Q9H4Y5 + pmet_HMR_6824_REV => 5-S-glutathionyl-noradrenochrome hydroquinone  (cytosol)
   Genes: GSTO2

390. (reversible) (No3)
   2.0276e-07 prot_P09211 + pmet_HMR_6824_REV => 5-S-glutathionyl-noradrenochrome hydroquinone  (cytosol)
   Genes: GSTP1

391. (reversible) (No4)
   2.0276e-07 prot_Q99735 + pmet_HMR_6824_REV => 5-S-glutathionyl-noradrenochrome hydroquinone  (cytosol)
   Genes: MGST2

392. (reversible) (No5)
   2.0276e-07 prot_O43708 + pmet_HMR_6824_REV => 5-S-glutathionyl-noradrenochrome hydroquinone  (cytosol)
   Genes: GSTZ1

393. (reversible) (No6)
   2.0276e-07 prot_P0CG30 + pmet_HMR_6824_REV => 5-S-glutathionyl-noradrenochrome hydroquinone  (cytosol)
   Genes: GSTT2B

394. (reversible) (No7)
   2.0276e-07 prot_P09488 + pmet_HMR_6824_REV => 5-S-glutathionyl-noradrenochrome hydroquinone  (cytosol)
   Genes: GSTM1

395. (reversible) (No8)
   2.0276e-07 prot_P46439 + pmet_HMR_6824_REV => 5-S-glutathionyl-noradrenochrome hydroquinone  (cytosol)
   Genes: GSTM5

396. (reversible) (No9)
   2.0276e-07 prot_P21266 + pmet_HMR_6824_REV => 5-S-glutathionyl-noradrenochrome hydroquinone  (cytosol)
   Genes: GSTM3

397. (reversible) (No10)
   2.0276e-07 prot_O14880 + pmet_HMR_6824_REV => 5-S-glutathionyl-noradrenochrome hydroquinone  (cytosol)
   Genes: MGST3

398. (reversible) (No11)
   2.0276e-07 prot_P78417 + pmet_HMR_6824_REV => 5-S-glutathionyl-noradrenochrome hydroquinone  (cytosol)
   Genes: GSTO1

399. (reversible) (No12)
   2.0276e-07 prot_O60760 + pmet_HMR_6824_REV => 5-S-glutathionyl-noradrenochrome hydroquinone  (cytosol)
   Genes: HPGDS

400. (reversible) (No13)
   2.0276e-07 prot_Q03013 + pmet_HMR_6824_REV => 5-S-glutathionyl-noradrenochrome hydroquinone  (cytosol)
   Genes: GSTM4

401. (reversible) (No14)
   2.0276e-07 prot_O15217 + pmet_HMR_6824_REV => 5-S-glutathionyl-noradrenochrome hydroquinone  (cytosol)
   Genes: GSTA4

402. (reversible) (No15)
   2.0276e-07 prot_Q16772 + pmet_HMR_6824_REV => 5-S-glutathionyl-noradrenochrome hydroquinone  (cytosol)
   Genes: GSTA3

403. (reversible) (No16)
   2.0276e-07 prot_Q7RTV2 + pmet_HMR_6824_REV => 5-S-glutathionyl-noradrenochrome hydroquinone  (cytosol)
   Genes: GSTA5

404. (reversible) (No17)
   2.0276e-07 prot_Q9Y2Q3 + pmet_HMR_6824_REV => 5-S-glutathionyl-noradrenochrome hydroquinone  (cytosol)
   Genes: GSTK1

405. (reversible) (No18)
   2.0276e-07 prot_P28161 + pmet_HMR_6824_REV => 5-S-glutathionyl-noradrenochrome hydroquinone  (cytosol)
   Genes: GSTM2

406. (reversible) (No19)
   2.0276e-07 prot_P08263 + pmet_HMR_6824_REV => 5-S-glutathionyl-noradrenochrome hydroquinone  (cytosol)
   Genes: GSTA1

407. (reversible) (No20)
   2.0276e-07 prot_P09210 + pmet_HMR_6824_REV => 5-S-glutathionyl-noradrenochrome hydroquinone  (cytosol)
   Genes: GSTA2

408. (No2)
   2.8935e-08 prot_Q9H4Y5 + pmet_HMR_6820 => adrenochrome + GSH  (cytosol)
   Genes: GSTO2

409. (No3)
   2.8935e-08 prot_P09211 + pmet_HMR_6820 => adrenochrome + GSH  (cytosol)
   Genes: GSTP1

410. (No4)
   2.8935e-08 prot_Q99735 + pmet_HMR_6820 => adrenochrome + GSH  (cytosol)
   Genes: MGST2

411. (No5)
   2.8935e-08 prot_O43708 + pmet_HMR_6820 => adrenochrome + GSH  (cytosol)
   Genes: GSTZ1

412. (No6)
   2.8935e-08 prot_P0CG30 + pmet_HMR_6820 => adrenochrome + GSH  (cytosol)
   Genes: GSTT2B

413. (No7)
   2.8935e-08 prot_P09488 + pmet_HMR_6820 => adrenochrome + GSH  (cytosol)
   Genes: GSTM1

414. (No8)
   2.8935e-08 prot_P46439 + pmet_HMR_6820 => adrenochrome + GSH  (cytosol)
   Genes: GSTM5

415. (No9)
   2.8935e-08 prot_P21266 + pmet_HMR_6820 => adrenochrome + GSH  (cytosol)
   Genes: GSTM3

416. (No10)
   2.8935e-08 prot_O14880 + pmet_HMR_6820 => adrenochrome + GSH  (cytosol)
   Genes: MGST3

417. (No11)
   2.8935e-08 prot_P78417 + pmet_HMR_6820 => adrenochrome + GSH  (cytosol)
   Genes: GSTO1

418. (No12)
   2.8935e-08 prot_O60760 + pmet_HMR_6820 => adrenochrome + GSH  (cytosol)
   Genes: HPGDS

419. (No13)
   2.8935e-08 prot_Q03013 + pmet_HMR_6820 => adrenochrome + GSH  (cytosol)
   Genes: GSTM4

420. (No14)
   2.8935e-08 prot_O15217 + pmet_HMR_6820 => adrenochrome + GSH  (cytosol)
   Genes: GSTA4

421. (No15)
   2.8935e-08 prot_Q16772 + pmet_HMR_6820 => adrenochrome + GSH  (cytosol)
   Genes: GSTA3

422. (No16)
   2.8935e-08 prot_Q7RTV2 + pmet_HMR_6820 => adrenochrome + GSH  (cytosol)
   Genes: GSTA5

423. (No17)
   2.8935e-08 prot_Q9Y2Q3 + pmet_HMR_6820 => adrenochrome + GSH  (cytosol)
   Genes: GSTK1

424. (No18)
   2.8935e-08 prot_P28161 + pmet_HMR_6820 => adrenochrome + GSH  (cytosol)
   Genes: GSTM2

425. (No19)
   2.8935e-08 prot_P08263 + pmet_HMR_6820 => adrenochrome + GSH  (cytosol)
   Genes: GSTA1

426. (No20)
   2.8935e-08 prot_P09210 + pmet_HMR_6820 => adrenochrome + GSH  (cytosol)
   Genes: GSTA2

427. (reversible) (No2)
   2.0276e-07 prot_Q9H4Y5 + pmet_HMR_6820_REV => 5-S-glutathionyl-adrenochrome hydroquinone  (cytosol)
   Genes: GSTO2

428. (reversible) (No3)
   2.0276e-07 prot_P09211 + pmet_HMR_6820_REV => 5-S-glutathionyl-adrenochrome hydroquinone  (cytosol)
   Genes: GSTP1

429. (reversible) (No4)
   2.0276e-07 prot_Q99735 + pmet_HMR_6820_REV => 5-S-glutathionyl-adrenochrome hydroquinone  (cytosol)
   Genes: MGST2

430. (reversible) (No5)
   2.0276e-07 prot_O43708 + pmet_HMR_6820_REV => 5-S-glutathionyl-adrenochrome hydroquinone  (cytosol)
   Genes: GSTZ1

431. (reversible) (No6)
   2.0276e-07 prot_P0CG30 + pmet_HMR_6820_REV => 5-S-glutathionyl-adrenochrome hydroquinone  (cytosol)
   Genes: GSTT2B

432. (reversible) (No7)
   2.0276e-07 prot_P09488 + pmet_HMR_6820_REV => 5-S-glutathionyl-adrenochrome hydroquinone  (cytosol)
   Genes: GSTM1

433. (reversible) (No8)
   2.0276e-07 prot_P46439 + pmet_HMR_6820_REV => 5-S-glutathionyl-adrenochrome hydroquinone  (cytosol)
   Genes: GSTM5

434. (reversible) (No9)
   2.0276e-07 prot_P21266 + pmet_HMR_6820_REV => 5-S-glutathionyl-adrenochrome hydroquinone  (cytosol)
   Genes: GSTM3

435. (reversible) (No10)
   2.0276e-07 prot_O14880 + pmet_HMR_6820_REV => 5-S-glutathionyl-adrenochrome hydroquinone  (cytosol)
   Genes: MGST3

436. (reversible) (No11)
   2.0276e-07 prot_P78417 + pmet_HMR_6820_REV => 5-S-glutathionyl-adrenochrome hydroquinone  (cytosol)
   Genes: GSTO1

437. (reversible) (No12)
   2.0276e-07 prot_O60760 + pmet_HMR_6820_REV => 5-S-glutathionyl-adrenochrome hydroquinone  (cytosol)
   Genes: HPGDS

438. (reversible) (No13)
   2.0276e-07 prot_Q03013 + pmet_HMR_6820_REV => 5-S-glutathionyl-adrenochrome hydroquinone  (cytosol)
   Genes: GSTM4

439. (reversible) (No14)
   2.0276e-07 prot_O15217 + pmet_HMR_6820_REV => 5-S-glutathionyl-adrenochrome hydroquinone  (cytosol)
   Genes: GSTA4

440. (reversible) (No15)
   2.0276e-07 prot_Q16772 + pmet_HMR_6820_REV => 5-S-glutathionyl-adrenochrome hydroquinone  (cytosol)
   Genes: GSTA3

441. (reversible) (No16)
   2.0276e-07 prot_Q7RTV2 + pmet_HMR_6820_REV => 5-S-glutathionyl-adrenochrome hydroquinone  (cytosol)
   Genes: GSTA5

442. (reversible) (No17)
   2.0276e-07 prot_Q9Y2Q3 + pmet_HMR_6820_REV => 5-S-glutathionyl-adrenochrome hydroquinone  (cytosol)
   Genes: GSTK1

443. (reversible) (No18)
   2.0276e-07 prot_P28161 + pmet_HMR_6820_REV => 5-S-glutathionyl-adrenochrome hydroquinone  (cytosol)
   Genes: GSTM2

444. (reversible) (No19)
   2.0276e-07 prot_P08263 + pmet_HMR_6820_REV => 5-S-glutathionyl-adrenochrome hydroquinone  (cytosol)
   Genes: GSTA1

445. (reversible) (No20)
   2.0276e-07 prot_P09210 + pmet_HMR_6820_REV => 5-S-glutathionyl-adrenochrome hydroquinone  (cytosol)
   Genes: GSTA2

446. (No2)
   2.8935e-08 prot_Q9H4Y5 + pmet_HMR_6815 => dopaminochrome + GSH  (cytosol)
   Genes: GSTO2

447. (No3)
   2.8935e-08 prot_P09211 + pmet_HMR_6815 => dopaminochrome + GSH  (cytosol)
   Genes: GSTP1

448. (No4)
   2.8935e-08 prot_Q99735 + pmet_HMR_6815 => dopaminochrome + GSH  (cytosol)
   Genes: MGST2

449. (No5)
   2.8935e-08 prot_O43708 + pmet_HMR_6815 => dopaminochrome + GSH  (cytosol)
   Genes: GSTZ1

450. (No6)
   2.8935e-08 prot_P0CG30 + pmet_HMR_6815 => dopaminochrome + GSH  (cytosol)
   Genes: GSTT2B

451. (No7)
   2.8935e-08 prot_P09488 + pmet_HMR_6815 => dopaminochrome + GSH  (cytosol)
   Genes: GSTM1

452. (No8)
   2.8935e-08 prot_P46439 + pmet_HMR_6815 => dopaminochrome + GSH  (cytosol)
   Genes: GSTM5

453. (No9)
   2.8935e-08 prot_P21266 + pmet_HMR_6815 => dopaminochrome + GSH  (cytosol)
   Genes: GSTM3

454. (No10)
   2.8935e-08 prot_O14880 + pmet_HMR_6815 => dopaminochrome + GSH  (cytosol)
   Genes: MGST3

455. (No11)
   2.8935e-08 prot_P78417 + pmet_HMR_6815 => dopaminochrome + GSH  (cytosol)
   Genes: GSTO1

456. (No12)
   2.8935e-08 prot_O60760 + pmet_HMR_6815 => dopaminochrome + GSH  (cytosol)
   Genes: HPGDS

457. (No13)
   2.8935e-08 prot_Q03013 + pmet_HMR_6815 => dopaminochrome + GSH  (cytosol)
   Genes: GSTM4

458. (No14)
   2.8935e-08 prot_O15217 + pmet_HMR_6815 => dopaminochrome + GSH  (cytosol)
   Genes: GSTA4

459. (No15)
   2.8935e-08 prot_Q16772 + pmet_HMR_6815 => dopaminochrome + GSH  (cytosol)
   Genes: GSTA3

460. (No16)
   2.8935e-08 prot_Q7RTV2 + pmet_HMR_6815 => dopaminochrome + GSH  (cytosol)
   Genes: GSTA5

461. (No17)
   2.8935e-08 prot_Q9Y2Q3 + pmet_HMR_6815 => dopaminochrome + GSH  (cytosol)
   Genes: GSTK1

462. (No18)
   2.8935e-08 prot_P28161 + pmet_HMR_6815 => dopaminochrome + GSH  (cytosol)
   Genes: GSTM2

463. (No19)
   2.8935e-08 prot_P08263 + pmet_HMR_6815 => dopaminochrome + GSH  (cytosol)
   Genes: GSTA1

464. (No20)
   2.8935e-08 prot_P09210 + pmet_HMR_6815 => dopaminochrome + GSH  (cytosol)
   Genes: GSTA2

465. (reversible) (No2)
   2.0276e-07 prot_Q9H4Y5 + pmet_HMR_6815_REV => 5-S-glutathionyl-aminochrome reduced  (cytosol)
   Genes: GSTO2

466. (reversible) (No3)
   2.0276e-07 prot_P09211 + pmet_HMR_6815_REV => 5-S-glutathionyl-aminochrome reduced  (cytosol)
   Genes: GSTP1

467. (reversible) (No4)
   2.0276e-07 prot_Q99735 + pmet_HMR_6815_REV => 5-S-glutathionyl-aminochrome reduced  (cytosol)
   Genes: MGST2

468. (reversible) (No5)
   2.0276e-07 prot_O43708 + pmet_HMR_6815_REV => 5-S-glutathionyl-aminochrome reduced  (cytosol)
   Genes: GSTZ1

469. (reversible) (No6)
   2.0276e-07 prot_P0CG30 + pmet_HMR_6815_REV => 5-S-glutathionyl-aminochrome reduced  (cytosol)
   Genes: GSTT2B

470. (reversible) (No7)
   2.0276e-07 prot_P09488 + pmet_HMR_6815_REV => 5-S-glutathionyl-aminochrome reduced  (cytosol)
   Genes: GSTM1

471. (reversible) (No8)
   2.0276e-07 prot_P46439 + pmet_HMR_6815_REV => 5-S-glutathionyl-aminochrome reduced  (cytosol)
   Genes: GSTM5

472. (reversible) (No9)
   2.0276e-07 prot_P21266 + pmet_HMR_6815_REV => 5-S-glutathionyl-aminochrome reduced  (cytosol)
   Genes: GSTM3

473. (reversible) (No10)
   2.0276e-07 prot_O14880 + pmet_HMR_6815_REV => 5-S-glutathionyl-aminochrome reduced  (cytosol)
   Genes: MGST3

474. (reversible) (No11)
   2.0276e-07 prot_P78417 + pmet_HMR_6815_REV => 5-S-glutathionyl-aminochrome reduced  (cytosol)
   Genes: GSTO1

475. (reversible) (No12)
   2.0276e-07 prot_O60760 + pmet_HMR_6815_REV => 5-S-glutathionyl-aminochrome reduced  (cytosol)
   Genes: HPGDS

476. (reversible) (No13)
   2.0276e-07 prot_Q03013 + pmet_HMR_6815_REV => 5-S-glutathionyl-aminochrome reduced  (cytosol)
   Genes: GSTM4

477. (reversible) (No14)
   2.0276e-07 prot_O15217 + pmet_HMR_6815_REV => 5-S-glutathionyl-aminochrome reduced  (cytosol)
   Genes: GSTA4

478. (reversible) (No15)
   2.0276e-07 prot_Q16772 + pmet_HMR_6815_REV => 5-S-glutathionyl-aminochrome reduced  (cytosol)
   Genes: GSTA3

479. (reversible) (No16)
   2.0276e-07 prot_Q7RTV2 + pmet_HMR_6815_REV => 5-S-glutathionyl-aminochrome reduced  (cytosol)
   Genes: GSTA5

480. (reversible) (No17)
   2.0276e-07 prot_Q9Y2Q3 + pmet_HMR_6815_REV => 5-S-glutathionyl-aminochrome reduced  (cytosol)
   Genes: GSTK1

481. (reversible) (No18)
   2.0276e-07 prot_P28161 + pmet_HMR_6815_REV => 5-S-glutathionyl-aminochrome reduced  (cytosol)
   Genes: GSTM2

482. (reversible) (No19)
   2.0276e-07 prot_P08263 + pmet_HMR_6815_REV => 5-S-glutathionyl-aminochrome reduced  (cytosol)
   Genes: GSTA1

483. (reversible) (No20)
   2.0276e-07 prot_P09210 + pmet_HMR_6815_REV => 5-S-glutathionyl-aminochrome reduced  (cytosol)
   Genes: GSTA2

484. (No2)
   8.0283e-06 prot_P07202 + pmet_HMR_6813 => dopaminochrome + H+ + 2 H2O  (cytosol)
   Genes: TPO

485. (No3)
   6.4152e-06 prot_P30041 + pmet_HMR_6813 => dopaminochrome + H+ + 2 H2O  (cytosol)
   Genes: PRDX6

486. (No4)
   2.0425e-05 prot_P11678 + pmet_HMR_6813 => dopaminochrome + H+ + 2 H2O  (cytosol)
   Genes: EPX

487. (No5)
   2.0425e-05 prot_P22079 + pmet_HMR_6813 => dopaminochrome + H+ + 2 H2O  (cytosol)
   Genes: LPO

488. (No2)
   2.8935e-08 prot_Q9H4Y5 + pmet_HMR_6811 => dopamine-O-quinone + GSH  (cytosol)
   Genes: GSTO2

489. (No3)
   2.8935e-08 prot_P09211 + pmet_HMR_6811 => dopamine-O-quinone + GSH  (cytosol)
   Genes: GSTP1

490. (No4)
   2.8935e-08 prot_Q99735 + pmet_HMR_6811 => dopamine-O-quinone + GSH  (cytosol)
   Genes: MGST2

491. (No5)
   2.8935e-08 prot_O43708 + pmet_HMR_6811 => dopamine-O-quinone + GSH  (cytosol)
   Genes: GSTZ1

492. (No6)
   2.8935e-08 prot_P0CG30 + pmet_HMR_6811 => dopamine-O-quinone + GSH  (cytosol)
   Genes: GSTT2B

493. (No7)
   2.8935e-08 prot_P09488 + pmet_HMR_6811 => dopamine-O-quinone + GSH  (cytosol)
   Genes: GSTM1

494. (No8)
   2.8935e-08 prot_P46439 + pmet_HMR_6811 => dopamine-O-quinone + GSH  (cytosol)
   Genes: GSTM5

495. (No9)
   2.8935e-08 prot_P21266 + pmet_HMR_6811 => dopamine-O-quinone + GSH  (cytosol)
   Genes: GSTM3

496. (No10)
   2.8935e-08 prot_O14880 + pmet_HMR_6811 => dopamine-O-quinone + GSH  (cytosol)
   Genes: MGST3

497. (No11)
   2.8935e-08 prot_P78417 + pmet_HMR_6811 => dopamine-O-quinone + GSH  (cytosol)
   Genes: GSTO1

498. (No12)
   2.8935e-08 prot_O60760 + pmet_HMR_6811 => dopamine-O-quinone + GSH  (cytosol)
   Genes: HPGDS

499. (No13)
   2.8935e-08 prot_Q03013 + pmet_HMR_6811 => dopamine-O-quinone + GSH  (cytosol)
   Genes: GSTM4

500. (No14)
   2.8935e-08 prot_O15217 + pmet_HMR_6811 => dopamine-O-quinone + GSH  (cytosol)
   Genes: GSTA4

501. (No15)
   2.8935e-08 prot_Q16772 + pmet_HMR_6811 => dopamine-O-quinone + GSH  (cytosol)
   Genes: GSTA3

502. (No16)
   2.8935e-08 prot_Q7RTV2 + pmet_HMR_6811 => dopamine-O-quinone + GSH  (cytosol)
   Genes: GSTA5

503. (No17)
   2.8935e-08 prot_Q9Y2Q3 + pmet_HMR_6811 => dopamine-O-quinone + GSH  (cytosol)
   Genes: GSTK1

504. (No18)
   2.8935e-08 prot_P28161 + pmet_HMR_6811 => dopamine-O-quinone + GSH  (cytosol)
   Genes: GSTM2

505. (No19)
   2.8935e-08 prot_P08263 + pmet_HMR_6811 => dopamine-O-quinone + GSH  (cytosol)
   Genes: GSTA1

506. (No20)
   2.8935e-08 prot_P09210 + pmet_HMR_6811 => dopamine-O-quinone + GSH  (cytosol)
   Genes: GSTA2

507. (reversible) (No2)
   2.0276e-07 prot_Q9H4Y5 + pmet_HMR_6811_REV => 5-S-glutathionyl-dopamine  (cytosol)
   Genes: GSTO2

508. (reversible) (No3)
   2.0276e-07 prot_P09211 + pmet_HMR_6811_REV => 5-S-glutathionyl-dopamine  (cytosol)
   Genes: GSTP1

509. (reversible) (No4)
   2.0276e-07 prot_Q99735 + pmet_HMR_6811_REV => 5-S-glutathionyl-dopamine  (cytosol)
   Genes: MGST2

510. (reversible) (No5)
   2.0276e-07 prot_O43708 + pmet_HMR_6811_REV => 5-S-glutathionyl-dopamine  (cytosol)
   Genes: GSTZ1

511. (reversible) (No6)
   2.0276e-07 prot_P0CG30 + pmet_HMR_6811_REV => 5-S-glutathionyl-dopamine  (cytosol)
   Genes: GSTT2B

512. (reversible) (No7)
   2.0276e-07 prot_P09488 + pmet_HMR_6811_REV => 5-S-glutathionyl-dopamine  (cytosol)
   Genes: GSTM1

513. (reversible) (No8)
   2.0276e-07 prot_P46439 + pmet_HMR_6811_REV => 5-S-glutathionyl-dopamine  (cytosol)
   Genes: GSTM5

514. (reversible) (No9)
   2.0276e-07 prot_P21266 + pmet_HMR_6811_REV => 5-S-glutathionyl-dopamine  (cytosol)
   Genes: GSTM3

515. (reversible) (No10)
   2.0276e-07 prot_O14880 + pmet_HMR_6811_REV => 5-S-glutathionyl-dopamine  (cytosol)
   Genes: MGST3

516. (reversible) (No11)
   2.0276e-07 prot_P78417 + pmet_HMR_6811_REV => 5-S-glutathionyl-dopamine  (cytosol)
   Genes: GSTO1

517. (reversible) (No12)
   2.0276e-07 prot_O60760 + pmet_HMR_6811_REV => 5-S-glutathionyl-dopamine  (cytosol)
   Genes: HPGDS

518. (reversible) (No13)
   2.0276e-07 prot_Q03013 + pmet_HMR_6811_REV => 5-S-glutathionyl-dopamine  (cytosol)
   Genes: GSTM4

519. (reversible) (No14)
   2.0276e-07 prot_O15217 + pmet_HMR_6811_REV => 5-S-glutathionyl-dopamine  (cytosol)
   Genes: GSTA4

Subsystem: Phenylalanine, tyrosine and tryptophan biosynthesis